# Secondary metabolism > terpenoids > carotenoid biosynthesis

Organism: Cucumis sativus
Source: MapMan bin assignment (MapMan store resource 536)

Secondary metabolism > terpenoids > carotenoid biosynthesis > carotenes (9):
csav3_4g002690 csav3_4g003370 csav3_1g045650 csav3_4g007560 csav3_4g022080 csav3_5g020340 csav3_3g038300 csav3_4g023380 csav3_2g001370

Secondary metabolism > terpenoids > carotenoid biosynthesis > xanthophylls (9):
- csav3_2g010250
- csav3_2g016630
- csav3_3g007050
- csav3_3g017450
- csav3_3g020700
- csav3_4g002340
- csav3_4g007300
- csav3_5g002520
- csav3_6g040180

Secondary metabolism > terpenoids > carotenoid biosynthesis > apocarotenoids (3):
csav3_4g007180, csav3_3g048570, csav3_7g031010

Identifier: 9.1.6
Parent bin: Secondary metabolism > terpenoids
Child terms with annotated genes: Secondary metabolism > terpenoids > carotenoid biosynthesis > carotenes (9); Secondary metabolism > terpenoids > carotenoid biosynthesis > xanthophylls (9); Secondary metabolism > terpenoids > carotenoid biosynthesis > apocarotenoids (3)
